One subsystem of AGORA2 Corynebacteriumruchotii ATCC 14266, a genome-scale metabolic model of Corynebacteriumruchotii ATCC 14266, version 2.01: 18 reactions and 9 genes.
Reactions are grouped by the subsystem they have in other AGORA2 strains.

1. 1-deoxy-D-xylulose 5-phosphate synthase, EC 4.1.3.37
   Glyceraldehyde 3-phosphate + H+ + Pyruvate => CO2 + 1-deoxy-D-xylulose 5-phosphate  (cytoplasm)
   Genes: HMPREF0299_RS06345
   MetaNetX MNXR55306

2. 1-deoxy-D-xylulose reductoisomerase, reversible, EC 1.1.1.267
   1-deoxy-D-xylulose 5-phosphate + H+ + NADPH <=> 2-C-methyl-D-erythritol 4-phosphate + NADP+  (cytoplasm)
   Genes: HMPREF0299_RS06935
   MetaNetX MNXR1818

3. 2-C-methyl-D-erythritol 4-phosphate cytidylyltransferase, EC 2.7.7.60
   2-C-methyl-D-erythritol 4-phosphate + CTP + H+ => 4-(cytidine 5-diphospho)-2-C-methyl-D-erythritol + Diphosphate  (cytoplasm)
   Genes: HMPREF0299_RS04565
   MetaNetX MNXR69431

4. 4-(cytidine 5-diphospho)-2-C-methyl-D-erythritol kinase, EC 2.7.1.148
   4-(cytidine 5-diphospho)-2-C-methyl-D-erythritol + ATP => 2-phospho-4-(cytidine 5-diphospho)-2-C-methyl-D-erythritol + ADP + H+  (cytoplasm)
   Genes: HMPREF0299_RS12125
   MetaNetX MNXR1102

5. 2-C-methyl-D-erythritol 2,4-cyclodiphosphate synthase, EC 4.6.1.12
   2-phospho-4-(cytidine 5-diphospho)-2-C-methyl-D-erythritol => 2-C-methyl-D-erythritol 2,4-cyclodiphosphate + CMP  (cytoplasm)
   Genes: HMPREF0299_RS04570
   MetaNetX MNXR3474

6. 2C-methyl-D-erythritol 2,4 cyclodiphosphate dehydratase, EC 1.17.7.1
   2-C-methyl-D-erythritol 2,4-cyclodiphosphate + NADH => 1-hydroxy-2-methyl-2-(E)-butenyl 4-diphosphate + H2O + NAD+  (cytoplasm)
   Genes: HMPREF0299_RS06890
   MetaNetX MNXR55700

7. 1-hydroxy-2-methyl-2-(E)-butenyl 4-diphosphate reductase (dmpp), EC 1.17.1.2
   1-hydroxy-2-methyl-2-(E)-butenyl 4-diphosphate + H+ + NADH => Dimethylallyl diphosphate + H2O + NAD+  (cytoplasm)
   Genes: HMPREF0299_RS11815
   MetaNetX MNXR68731

8. 4-hydroxy-3-methylbut-2-enyl diphosphate reductase (NADP), reversible, EC 1.17.1.2
   1-hydroxy-2-methyl-2-(E)-butenyl 4-diphosphate + H+ + NADPH <=> Dimethylallyl diphosphate + H2O + NADP+  (cytoplasm)
   Genes: HMPREF0299_RS11815
   MetaNetX MNXR71767

9. 1-hydroxy-2-methyl-2-(E)-butenyl 4-diphosphate reductase (ipdp), EC 1.17.1.2
   1-hydroxy-2-methyl-2-(E)-butenyl 4-diphosphate + H+ + NADH => H2O + Isopentenyl diphosphate + NAD+  (cytoplasm)
   Genes: HMPREF0299_RS11815
   MetaNetX MNXR55660

10. geranylgeranyltranstransferase, EC 2.5.1.81
   2-trans,6-trans,10-trans-geranylgeranyl diphosphate(3-) + Isopentenyl diphosphate => all-trans-Pentaprenyl diphosphate + Diphosphate  (cytoplasm)
   Genes: HMPREF0299_RS01050
   MetaNetX MNXR71442

11. trans-pentaprenyltranstransferase, EC 2.5.1.90
   Isopentenyl diphosphate + all-trans-Pentaprenyl diphosphate => all-trans-Hexaprenyl diphosphate + Diphosphate  (cytoplasm)
   Genes: HMPREF0299_RS01050
   MetaNetX MNXR74519

12. trans-hexaprenyltranstransferase, EC 2.5.1.30
   all-trans-Hexaprenyl diphosphate + Isopentenyl diphosphate => all-trans-Heptaprenyl diphosphate + Diphosphate  (cytoplasm)
   Genes: HMPREF0299_RS01050
   MetaNetX MNXR69238

13. all-trans-Heptaprenyltransferase, EC 2.5.1.90
   all-trans-Heptaprenyl diphosphate + Isopentenyl diphosphate => all-trans-Octaprenyl diphosphate + Diphosphate  (cytoplasm)
   Genes: HMPREF0299_RS01050
   MetaNetX MNXR74518

14. All-trans-Octaprenyltransferase
   Isopentenyl diphosphate + all-trans-Octaprenyl diphosphate => all-trans-Nonaprenyl diphosphate; solanesyl diphosphate + Diphosphate  (cytoplasm)
   Genes: HMPREF0299_RS01050
   MetaNetX MNXR75035

15. isopentenyl-diphosphateNAD(P)+ oxidoreductase, EC 1.17.1.2
   1-hydroxy-2-methyl-2-(E)-butenyl 4-diphosphate + H+ + NADPH => H2O + Isopentenyl diphosphate + NADP+  (cytoplasm)
   Genes: HMPREF0299_RS11815
   MetaNetX MNXR57060

16. geranylgeranyltransferase, EC 2.5.1.32
   2 2-trans,6-trans,10-trans-geranylgeranyl diphosphate(3-) <=> Prephytoene diphosphate + Diphosphate  (cytoplasm)
   Genes: HMPREF0299_RS02425
   MetaNetX MNXR71200

17. geranylgeranyltransferase, EC 2.5.1.32
   Prephytoene diphosphate <=> Phytoene + Diphosphate  (cytoplasm)
   Genes: HMPREF0299_RS02425
   MetaNetX MNXR8603

18. geranylgeranyltransferase, EC 2.5.1.32
   Prephytoene diphosphate <=> 15-cis-Phytoene + Diphosphate  (cytoplasm)
   Genes: HMPREF0299_RS02425
   MetaNetX MNXR15602

Genes: HMPREF0299_RS12125, HMPREF0299_RS11815, HMPREF0299_RS06935, HMPREF0299_RS06345, HMPREF0299_RS02425, HMPREF0299_RS01050, HMPREF0299_RS06890, HMPREF0299_RS04570, HMPREF0299_RS04565

Subsystem: Terpenoid backbone biosynthesis